Cysteine and methionine metabolism - Hyphomicrobium sp. MC1
KEGG pathway hmc00270
Organism: Hyphomicrobium sp. MC1 (Prokaryotes > Bacteria > Alphaproteobacteria > Hyphomicrobium)
Projected from a reference pathway through KEGG orthologs, so not all of it need apply to this organism.
Class: Metabolism > Amino acid metabolism

Cysteine and methionine are sulfur-containing amino acids. Cysteine is synthesized from serine through different pathways in different organism groups. In bacteria and plants, cysteine is converted from serine (via acetylserine) by transfer of hydrogen sulfide. In animals, methionine-derived homocysteine is used as sulfur source and its condensation product with serine (cystathionine) is converted to cysteine. Cysteine is metabolized to pyruvate in multiple routes. Methionine is an essential amino acid, which animals cannot synthesize. In bacteria and plants, methionine is synthesized from aspartate. S-Adenosylmethionine (SAM), synthesized from methionine and ATP, is a methyl group donor in many important transfer reactions including DNA methylation for regulation of gene expression. SAM may also be used to regenerate methionine in the methionine salvage pathway.

Cysteine biosynthesis, serine => cysteine (module M00021, complete in this genome)
Step 1: L-Serine <=> O-Acetyl-L-serine. L-Serine + Acetyl-CoA <=> O-Acetyl-L-serine + CoA (R00586, EC 2.3.1.30). Catalysed by serine O-acetyltransferase: srpH (HYPMC_0148), cysE (HYPMC_2110), cysE (HYPMC_3634).
Step 2: O-Acetyl-L-serine + Hydrogen sulfide => L-Cysteine. O-Acetyl-L-serine + Hydrogen sulfide <=> L-Cysteine + Acetate (R00897, EC 2.5.1.47). Catalysed by cysteine synthase: cysK (HYPMC_3689), cysK (HYPMC_4748).

Methionine biosynthesis, aspartate => homoserine => methionine (module M00017, partly present)
Step 1: L-Aspartate => 4-Phospho-L-aspartate. ATP + L-Aspartate <=> ADP + 4-Phospho-L-aspartate (R00480, EC 2.7.2.4). Catalysed by aspartate kinase: ask (HYPMC_4903).
Step 2: 4-Phospho-L-aspartate => L-Aspartate 4-semialdehyde. L-Aspartate 4-semialdehyde + Orthophosphate + NADP+ <=> 4-Phospho-L-aspartate + NADPH + H+ (R02291, EC 1.2.1.11). Catalysed by aspartate-semialdehyde dehydrogenase: asdB (HYPMC_4629).
Step 3: L-Aspartate 4-semialdehyde <=> L-Homoserine. L-Homoserine + NAD+ <=> L-Aspartate 4-semialdehyde + NADH + H+ (R01773, EC 1.1.1.3). Catalysed by homoserine dehydrogenase: hom (HYPMC_2499). Alternatively: L-Homoserine + NADP+ <=> L-Aspartate 4-semialdehyde + NADPH + H+ (R01775, EC 1.1.1.3). Catalysed by homoserine dehydrogenase: hom.
Step 4: L-Homoserine <=> O-Succinyl-L-homoserine. Succinyl-CoA + L-Homoserine <=> CoA + O-Succinyl-L-homoserine (R01777, EC 2.3.1.46). Catalysed by homoserine O-acetyltransferase/O-succinyltransferase: metX (HYPMC_4073).
Step 5: O-Succinyl-L-homoserine => L-Cystathionine. Reaction R03260. No gene is listed for this step.
Step 6: From the product of step 3: L-Homoserine => O-Phospho-L-homoserine. Reaction R01771. No gene is listed for this step.
Step 7: O-Phospho-L-homoserine => L-Cystathionine. Reaction R13363. No gene is listed for this step.
Step 8: L-Cystathionine => L-Homocysteine. L-Cystathionine + H2O <=> L-Homocysteine + Ammonia + Pyruvate (R01286, EC 4.4.1.13). Catalysed by cysteine-S-conjugate beta-lyase: metC (HYPMC_2428).
Step 9: L-Homocysteine => L-Methionine. Reaction R00946 or R04405. No gene is listed for this step.

Methionine degradation (module M00035, partly present)
Step 1: L-Methionine => S-Adenosyl-L-methionine. Orthophosphate + Diphosphate + S-Adenosyl-L-methionine <=> ATP + L-Methionine + H2O (R00177, EC 2.5.1.6). Catalysed by S-adenosylmethionine synthetase: metK (HYPMC_4769).
Step 2: S-Adenosyl-L-methionine => S-Adenosyl-L-homocysteine. Reaction R04858. No gene is listed for this step.
Step 3: S-Adenosyl-L-homocysteine => L-Homocysteine. S-Adenosyl-L-homocysteine + H2O <=> Adenosine + L-Homocysteine (R00192, EC 3.13.2.1). Catalysed by adenosylhomocysteinase: ahcY (HYPMC_0559).
Step 4: L-Serine + L-Homocysteine => L-Cystathionine. Reaction R01290. No gene is listed for this step.

Further reactions
* S-Adenosyl-L-methionine => S-Adenosylmethioninamine. S-Adenosyl-L-methionine + H+ <=> S-Adenosylmethioninamine + CO2 (R00178, EC 4.1.1.50). Catalysed by S-adenosylmethionine decarboxylase: HYPMC_4048.
* 5'-Methylthioadenosine => S-Methyl-5-thio-D-ribose 1-phosphate. 5'-Methylthioadenosine + Orthophosphate <=> Adenine + S-Methyl-5-thio-D-ribose 1-phosphate (R01402, EC 2.4.2.28). Catalysed by 5'-methylthioadenosine phosphorylase: HYPMC_0916; purine-nucleoside/S-methyl-5'-thioadenosine phosphorylase / adenosine deaminase: HYPMC_0934.
* S-Methyl-5-thio-D-ribose 1-phosphate <=> S-Methyl-5-thio-D-ribulose 1-phosphate (R04420, EC 5.3.1.23). Catalysed by methylthioribose-1-phosphate isomerase: HYPMC_0921.
* L-Methionine => Methanethiol. L-Methionine + H2O <=> Methanethiol + Ammonia + 2-Oxobutanoate (R00654, EC 4.4.1.11). Catalysed by methionine-gamma-lyase: HYPMC_2205.
* Methanethiol => L-Methionine. O-Acetyl-L-homoserine + Methanethiol <=> L-Methionine + Acetate (R00651, EC 2.5.1.49). Catalysed by O-acetylhomoserine (thiol)-lyase: metY (HYPMC_2503).
* L-Homoserine => O-Acetyl-L-homoserine. Acetyl-CoA + L-Homoserine <=> CoA + O-Acetyl-L-homoserine (R01776, EC 2.3.1.31). Catalysed by homoserine O-acetyltransferase/O-succinyltransferase: metX.
* O-Acetyl-L-homoserine => L-Homocysteine. O-Acetyl-L-homoserine + Hydrogen sulfide <=> L-Homocysteine + Acetate (R01287, EC 2.5.1.49). Catalysed by O-acetylhomoserine (thiol)-lyase: metY.
* O-Acetyl-L-homoserine => L-Homocysteine. O-Acetyl-L-homoserine + Thiosulfate + Thioredoxin + H+ <=> L-Homocysteine + Sulfite + Thioredoxin disulfide + Acetate (R02026). Catalysed by O-acetylhomoserine (thiol)-lyase: metY.
* 2-Oxobutanoate <=> (S)-2-Aminobutanoate. (S)-2-Aminobutanoate + 2-Oxoglutarate <=> 2-Oxobutanoate + L-Glutamate (R10991, EC 2.6.1.42). Catalysed by branched-chain amino acid aminotransferase: HYPMC_0944.
* (S)-2-Aminobutanoate => gamma-L-Glutamyl-L-2-aminobutyrate. ATP + L-Glutamate + (S)-2-Aminobutanoate <=> ADP + Orthophosphate + gamma-L-Glutamyl-L-2-aminobutyrate (R10993, EC 6.3.2.2). Catalysed by glutamate---cysteine ligase: gshA (HYPMC_3819).
* gamma-L-Glutamyl-L-2-aminobutyrate => Ophthalmate. ATP + gamma-L-Glutamyl-L-2-aminobutyrate + Glycine <=> ADP + Orthophosphate + Ophthalmate (R10994, EC 6.3.2.3). Catalysed by glutathione synthase: gshB (HYPMC_4511).
* O-Succinyl-L-homoserine => L-Homocysteine. O-Succinyl-L-homoserine + Hydrogen sulfide <=> L-Homocysteine + Succinate (R01288, EC 2.5.1.-). Catalysed by O-succinylhomoserine sulfhydrylase: metZ (HYPMC_0031).
* L-Cysteine <=> Pyruvate. L-Cysteine + H2O <=> Hydrogen sulfide + Pyruvate + Ammonia (R00782, EC 4.4.1.13). Catalysed by cysteine-S-conjugate beta-lyase: metC.
* 3-Sulfino-L-alanine => 3-Sulfinylpyruvate. 3-Sulfino-L-alanine + 2-Oxoglutarate <=> 3-Sulfinylpyruvate + L-Glutamate (R02619, EC 2.6.1.1). Catalysed by aspartate aminotransferase: aatA (HYPMC_0970).
* Mercaptopyruvate => Pyruvate. Mercaptopyruvate + Thioredoxin <=> Hydrogen sulfide + Pyruvate + Thioredoxin disulfide (R03105, EC 2.8.1.2). Catalysed by thiosulfate/3-mercaptopyruvate sulfurtransferase: sseA (HYPMC_2938), MPST (HYPMC_3675).
* L-Cysteine <=> Mercaptopyruvate. L-Cysteine + 2-Oxoglutarate <=> Mercaptopyruvate + Glutamate (R00896, EC 2.6.1.1). Catalysed by aspartate aminotransferase: aatA.
* L-Cysteate <=> 3-Sulfopyruvate. L-Cysteate + 2-Oxoglutarate <=> 3-Sulfopyruvate + L-Glutamate (R02433, EC 2.6.1.1). Catalysed by aspartate aminotransferase: aatA.
* L-Cystine => Thiocysteine. L-Cystine + H2O <=> Pyruvate + Ammonia + Thiocysteine (R02408, EC 4.4.1.13). Catalysed by cysteine-S-conjugate beta-lyase: metC.
* L-Serine => Dehydroalanine. L-Serine <=> Dehydroalanine + H2O (R00590, EC 4.3.1.17). Catalysed by L-serine dehydratase: sdaB (HYPMC_1862).
* O-Phospho-L-serine <=> 3-Phosphonooxypyruvate. O-Phospho-L-serine + 2-Oxoglutarate <=> 3-Phosphonooxypyruvate + L-Glutamate (R04173, EC 2.6.1.52). Catalysed by phosphoserine aminotransferase: serC (HYPMC_1030).
* O-Phospho-L-serine => L-Cysteine. O-Phospho-L-serine + Hydrogen sulfide <=> L-Cysteine + Orthophosphate (R07274, EC 2.5.1.47). Catalysed by cysteine synthase: cysK.
* (2R)-3-Sulfolactate <=> 3-Sulfopyruvate. (2R)-3-Sulfolactate + NAD+ <=> 3-Sulfopyruvate + NADH + H+ (R07136, EC 1.1.1.37). Catalysed by malate dehydrogenase: mdh (HYPMC_4529).

Modules complete in this genome
* Cysteine biosynthesis, serine => cysteine (M00021)
